Nitrogen metabolism - Mageeibacillus indolicus
KEGG pathway clo00910
Organism: Mageeibacillus indolicus (Prokaryotes > Bacteria > Clostridia > Mageeibacillus)
Derived from the reference map by orthology, which does not show that the pathway is active here.
Class: Metabolism > Energy metabolism

[Reactions]
- Nitrogen => Ammonia. 16 ATP + Nitrogen + 8 Reduced ferredoxin + 8 H+ + 16 H2O <=> 16 Orthophosphate + 16 ADP + 8 Oxidized ferredoxin + 2 Ammonia + Hydrogen (R05185, EC 1.18.6.1). Catalysed by nitrogenase iron protein NifH: HMPREF0868_0212.
- Carbamoyl phosphate => Carbamate. ATP + Carbamate <=> ADP + Carbamoyl phosphate (R01395, EC 2.7.2.2). Catalysed by carbamate kinase: arcC (HMPREF0868_0361).
- L-Glutamate <=> Ammonia. L-Glutamate + NADP+ + H2O <=> 2-Oxoglutarate + Ammonia + NADPH + H+ (R00248, EC 1.4.1.13). Catalysed by glutamate synthase (NADPH) small chain: gltA (HMPREF0868_1324).
- L-Glutamine => L-Glutamate. 2 L-Glutamate + NADP+ <=> L-Glutamine + 2-Oxoglutarate + NADPH + H+ (R00114, EC 1.4.1.13). Catalysed by glutamate synthase (NADPH) small chain: gltA.
